# DNA replication - Caproicibacterium argilliputei
KEGG pathway carl03030
Organism: Caproicibacterium argilliputei (Prokaryotes > Bacteria > Clostridia > Caproicibacterium)
Projected from a reference pathway through KEGG orthologs, so not all of it need apply to this organism.
Only part of this genome's gene assignments is listed here.
Class: Genetic Information Processing > Replication and repair

Genes
  ligA (PXC00_06590): NAD-dependent DNA ligase LigA [K01972; EC 6.5.1.2]
  dnaB (PXC00_04960): replicative DNA helicase [K02314; EC 5.6.2.3]
  dnaG (PXC00_08145): DNA primase [K02316; EC 2.7.7.101]
  polA (PXC00_12790): DNA polymerase I [K02335; EC 2.7.7.7]
  PXC00_09380: DNA polymerase III subunit alpha [K02337; EC 2.7.7.7]
  dnaN (PXC00_00010): DNA polymerase III subunit beta [K02338; EC 2.7.7.7]
  dnaN (PXC00_06175): DNA polymerase III subunit beta [K02338; EC 2.7.7.7]
  holA (PXC00_04225): DNA polymerase III subunit delta [K02340; EC 2.7.7.7]
  PXC00_00165: ATP-binding protein [K02341; EC 2.7.7.7]
  dnaX (PXC00_03665): DNA polymerase III subunit gamma/tau [K02343; EC 2.7.7.7]
  PXC00_00455: single-stranded DNA-binding protein [K03111]
  PXC00_03190: single-stranded DNA-binding protein [K03111]
  PXC00_06190: single-stranded DNA-binding protein [K03111]
  PXC00_06205: single-stranded DNA-binding protein [K03111]
  PXC00_06220: single-stranded DNA-binding protein [K03111]
  ssb (PXC00_07495): single-stranded DNA-binding protein [K03111]
  rnhA (PXC00_04940): ribonuclease HI [K03469; EC 3.1.26.4]
  PXC00_07200: ribonuclease HII [K03470; EC 3.1.26.4]
  PXC00_06890: PolC-type DNA polymerase III [K03763; EC 2.7.7.7]
